D-alanine biosynthesis in Marinomonas fungiae

Class: Amino-acid biosynthesis. Proteins placed by automatic annotation (unreviewed entries).

Sub-pathway: D-alanine from L-alanine
Step 1 of 1: alanine racemase (EC 5.1.1.1). Genes: Ga0061065_112109 (A0A0K6IRL7)
  L-alanine = D-alanine [RHEA:20249]
